Pathway: Vitamin B6 metabolism - Telopea speciosissima (New South Wales waratah)
KEGG pathway tss00750
Organism: Telopea speciosissima (New South Wales waratah) (Eukaryotes > Plants > Eudicots > Protea family)
Genes are placed on KEGG's reference pathway by orthology. The organism may not use every step.
Class: Metabolism > Metabolism of cofactors and vitamins

## Reactions
  2-Oxo-3-hydroxy-4-phosphobutanoate <=> O-Phospho-4-hydroxy-L-threonine. O-Phospho-4-hydroxy-L-threonine + 2-Oxoglutarate <=> 2-Oxo-3-hydroxy-4-phosphobutanoate + L-Glutamate (R05085, EC 2.6.1.52). Catalysed by phosphoserine aminotransferase: 122641767.
  Pyridoxine phosphate => Pyridoxal phosphate. Pyridoxine phosphate + Oxygen <=> Hydrogen peroxide + Pyridoxal phosphate (R00278, EC 1.4.3.5). Catalysed by pyridoxamine 5'-phosphate oxidase: 122640018; pyridoxal 5'-phosphate synthase / NAD(P)H-hydrate epimerase: 122659651, 122662547.
  D-Ribose 5-phosphate + D-Glyceraldehyde 3-phosphate + L-Glutamine => Pyridoxal phosphate. D-Ribose 5-phosphate + D-Glyceraldehyde 3-phosphate + L-Glutamine <=> Pyridoxal phosphate + L-Glutamate + 3 H2O + Orthophosphate (R10089, EC 4.3.3.6). Catalysed by pyridoxal 5'-phosphate synthase pdxS subunit: 122656734, 122670418, 122671441; pyridoxal 5'-phosphate synthase pdxT subunit: 122657076.
  O-Phospho-4-hydroxy-L-threonine => 4-Hydroxy-L-threonine. O-Phospho-4-hydroxy-L-threonine + H2O <=> 4-Hydroxy-L-threonine + Orthophosphate (R05086, EC 4.2.3.1). Catalysed by threonine synthase: 122656282, 122666601.
  Pyridoxine <=> Pyridoxal. Pyridoxine + NADP+ <=> Pyridoxal + NADPH + H+ (R01708, EC 1.1.1.65). Catalysed by pyridoxine 4-dehydrogenase: 122670604.
  Pyridoxal => Pyridoxal phosphate. ATP + Pyridoxal <=> ADP + Pyridoxal phosphate (R00174, EC 2.7.1.35). Catalysed by pyridoxine kinase: 122646568, 122651442.
  Pyridoxal phosphate => Pyridoxal. Pyridoxal phosphate + H2O <=> Pyridoxal + Orthophosphate (R00173, EC 3.1.3.74). Catalysed by pyridoxal phosphate phosphatase PHOSPHO2: 122653540, 122653780, 122669078.
  Pyridoxine <=> Pyridoxal. Pyridoxine + Oxygen <=> Pyridoxal + Hydrogen peroxide (R01711, EC 1.4.3.5). Catalysed by pyridoxamine 5'-phosphate oxidase: 122640018; pyridoxal 5'-phosphate synthase / NAD(P)H-hydrate epimerase: 122659651, 122662547.
  Pyridoxine => Pyridoxine phosphate. ATP + Pyridoxine <=> ADP + Pyridoxine phosphate (R01909, EC 2.7.1.35). Catalysed by pyridoxine kinase: 122646568, 122651442.
  Pyridoxine phosphate => Pyridoxine. Pyridoxine + Orthophosphate <=> Pyridoxine phosphate + H2O (R01911, EC 3.1.3.74). Catalysed by pyridoxal phosphate phosphatase PHOSPHO2: 122653540, 122653780, 122669078.
  Pyridoxamine phosphate => Pyridoxal phosphate. Pyridoxamine phosphate + H2O + Oxygen <=> Pyridoxal phosphate + Ammonia + Hydrogen peroxide (R00277, EC 1.4.3.5). Catalysed by pyridoxamine 5'-phosphate oxidase: 122640018; pyridoxal 5'-phosphate synthase / NAD(P)H-hydrate epimerase: 122659651, 122662547.
  Pyridoxamine <=> Pyridoxal. Pyridoxamine + H2O + Oxygen <=> Pyridoxal + Ammonia + Hydrogen peroxide (R01710, EC 1.4.3.5). Catalysed by pyridoxamine 5'-phosphate oxidase: 122640018; pyridoxal 5'-phosphate synthase / NAD(P)H-hydrate epimerase: 122659651, 122662547.
  Pyridoxamine => Pyridoxamine phosphate. ATP + Pyridoxamine <=> ADP + Pyridoxamine phosphate (R02493, EC 2.7.1.35). Catalysed by pyridoxine kinase: 122646568, 122651442.
  Pyridoxamine phosphate => Pyridoxamine. Pyridoxamine + Orthophosphate <=> Pyridoxamine phosphate + H2O (R02494, EC 3.1.3.74). Catalysed by pyridoxal phosphate phosphatase PHOSPHO2: 122653540, 122653780, 122669078.

## Modules complete in this genome
  Pyridoxal phosphate biosynthesis, R5P + glyceraldehyde-3P + glutamine => pyridoxal-P (M00916)
